A KEGG organism pathway
Organism: Acidaminococcus timonensis (Prokaryotes > Bacteria > other Bacillota > Acidaminococcus)
Projected from a reference pathway through KEGG orthologs, so not all of it need apply to this organism.
Only part of this genome's gene assignments is listed here.

## Reactions
- Acetyl phosphate <=> Acetyl-CoA. Acetyl-CoA + Orthophosphate <=> CoA + Acetyl phosphate (R00230, EC 2.3.1.8). Catalysed by phosphate acetyltransferase: pta (ACFWTX_09440).
- 3-Phosphonooxypyruvate => O-Phospho-L-serine. O-Phospho-L-serine + 2-Oxoglutarate <=> 3-Phosphonooxypyruvate + L-Glutamate (R04173, EC 2.6.1.52). Catalysed by phosphoserine aminotransferase: serC (ACFWTX_05090).

This pathway is Methane metabolism - Acidaminococcus timonensis.
KEGG pathway atio00680
Class: Metabolism > Energy metabolism

Methane is metabolized principally by methanotrophs and methanogens in the global carbon cycle. Methanotrophs consume methane as the only source of carbon, while methanogens produce methane as a metabolic byproduct. Methylotrophs, which are microorganisms that can obtain energy for growth by oxidizing one-carbon compounds, such as methanol and methane, are situated between methanotrophs and methanogens. Methanogens can obtain energy for growth by converting a limited number of substrates to methane under anaerobic conditions. Three types of methanogenic pathways are known: CO2 to methane, methanol to methane, and acetate to methane. Methanogens use 2-mercaptoethanesulfonate (CoM; coenzyme M) as the terminal methyl carrier in methanogenesis and have four enzymes for CoM biosynthesis. Coenzyme B-Coenzyme M heterodisulfide reductase (Hdr), requiring for the final reaction steps of methanogenic pathway, is divided into two types: cytoplasmic HdrABC in most methanogens and membrane-bound HdrED in Methanosarcina species. In methanotrophs and methyltrophs methane is oxidized to form formaldehyde, which is at the diverging point for further oxidation to CO2 for energy source and assimilation for biosynthesis. There are three pathways that convert formaldehyde to C2 or C3 compounds: serine pathway, ribulose monophosphate pathway, and xylulose monophosphate pathway. The first two pathways are found in prokaryotes and the third is found in yeast. As a special case of methylotrophs, various amines can be used as carbon sources in trimethylamine metabolism.
